UDP-alpha-D-glucuronate biosynthesis in Pochonia chlamydosporia 170

Class: Nucleotide-sugar biosynthesis. Proteins placed by automatic annotation (unreviewed entries).

Sub-pathway: UDP-alpha-D-glucuronate from UDP-alpha-D-glucose
Step 1 of 1: UDP-glucose 6-dehydrogenase (EC 1.1.1.22). Genes: VFPPC_07195 (A0A179FAN3)
  UDP-alpha-D-glucose + 2 NAD(+) + H2O = UDP-alpha-D-glucuronate + 2 NADH + 3 H(+) [RHEA:23596]
